Nucleotide Salvage Pathway in Syntrophaceticus schinkii Sp3
Subsystem of EMBL GEMs Syntrophaceticus schinkii Sp3, a genome-scale metabolic model of Syntrophaceticus schinkii Sp3. It holds 70 reactions and 25 genes.
The model file names no subsystems; reactions are grouped by the subsystem or pathway that their identifiers have in BiGG, VMH, KEGG or MetaCyc, so a group may be only a fragment of its pathway.

1. Adenylate kinase, EC 2.7.4.3
   AMP + ATP <=> 2 ADP  (cytosol)

2. Adentylate kinase (GTP), EC 2.7.4.4
   AMP + GTP <=> ADP + GDP  (cytosol)
   Genes: WP_044665349.1

3. ATP amine hydrolysis (spontaneous), EC 3.5.4.18
   ATP + H+ + H2O => ITP + Ammonium  (cytosol)
   Genes: none (spontaneous)

4. Adentylate kinase (ITP)
   AMP + ITP <=> ADP + IDP  (cytosol)

5. Nucleoside-triphosphatase (ITP), EC 3.6.1.5
   H2O + ITP => H+ + IDP + Phosphate  (cytosol)
   Genes: WP_044665358.1

6. Nucleoside triphosphate pyrophosphorylase (itp), EC 3.6.1.8
   H2O + ITP => H+ + IMP + Diphosphate  (cytosol)
   Genes: WP_084711171.1

7. 5'-nucleotidase (IMP), EC 3.1.3.5
   H2O + IMP => Inosine + Phosphate  (cytosol)
   Genes: WP_044665694.1

8. Purine-nucleoside phosphorylase (Inosine), EC 2.4.2.15
   Inosine + Phosphate <=> Hypoxanthine + Alpha-D-Ribose 1-phosphate  (cytosol)

9. Hypoxanthine dehydrogenase, EC 1.17.1.4
   H2O + Hypoxanthine + Nicotinamide adenine dinucleotide => H+ + Nicotinamide adenine dinucleotide - reduced + Xanthine  (cytosol)
   Genes: WP_052835159.1 or WP_084710853.1

10. Xanthine dehydrogenase, EC 1.17.1.4
   H2O + Nicotinamide adenine dinucleotide + Xanthine => H+ + Nicotinamide adenine dinucleotide - reduced + Urate  (cytosol)
   Genes: WP_052835159.1 or WP_084710853.1

11. Hypoxanthine phosphoribosyltransferase (Hypoxanthine), EC 2.4.2.8
   Hypoxanthine + 5-Phospho-alpha-D-ribose 1-diphosphate => IMP + Diphosphate  (cytosol)
   Genes: WP_044664108.1

12. Cytosine deaminase, EC 3.5.4.1
   Cytosine + H+ + H2O => Ammonium + Uracil  (cytosol)
   Genes: WP_044665291.1

13. Deoxyuridine phosphorylase, EC 2.4.2.4
   Deoxyuridine + Phosphate <=> 2-Deoxy-D-ribose 1-phosphate + Uracil  (cytosol)

14. Purine-nucleoside phosphorylase (Deoxyadenosine), EC 2.4.2.1
   Deoxyadenosine + Phosphate <=> 2-Deoxy-D-ribose 1-phosphate + Adenine  (cytosol)

15. Purine-nucleoside phosphorylase (Deoxyguanosine), EC 2.4.2.4
   Deoxyguanosine + Phosphate <=> 2-Deoxy-D-ribose 1-phosphate + Guanine  (cytosol)

16. Guanine phosphoribosyltransferase, EC 2.4.2.8
   Guanine + 5-Phospho-alpha-D-ribose 1-diphosphate => GMP + Diphosphate  (cytosol)
   Genes: WP_044664108.1 or WP_044665588.1

17. Guanylate kinase (GMP:ATP), EC 2.7.4.8
   ATP + GMP <=> ADP + GDP  (cytosol)
   Genes: WP_044665349.1

18. 5'-nucleotidase (GMP), EC 3.1.3.5
   GMP + H2O => Guanosine + Phosphate  (cytosol)
   Genes: WP_044665694.1

19. Guanosine kinase, EC 2.7.1.73
   ATP + Guanosine => ADP + GMP + H+  (cytosol)

20. Adenine phosphoribosyltransferase, EC 2.4.2.8
   Adenine + 5-Phospho-alpha-D-ribose 1-diphosphate => AMP + Diphosphate  (cytosol)
   Genes: WP_044665588.1

21. Uracil phosphoribosyltransferase, EC 2.4.2.9
   5-Phospho-alpha-D-ribose 1-diphosphate + Uracil => Diphosphate + UMP  (cytosol)
   Genes: WP_084711084.1

22. 5'-nucleotidase (UMP), EC 3.1.3.5
   H2O + UMP => Phosphate + Uridine  (cytosol)
   Genes: WP_044665694.1

23. Uridine kinase  ATPUridine, EC 2.7.1.48
   ATP + Uridine => ADP + H+ + UMP  (cytosol)

24. UMP kinase, EC 2.7.4.4
   ATP + UMP <=> ADP + UDP  (cytosol)
   Genes: WP_044663735.1 or WP_052835483.1

25. Uridine kinase (GTP:Uridine), EC 2.7.1.48
   GTP + Uridine => GDP + H+ + UMP  (cytosol)

26. Cytidylate kinase (CMP), EC 2.7.4.25
   ATP + CMP <=> ADP + CDP  (cytosol)
   Genes: WP_052835483.1

27. Nucleoside-diphosphate kinase (ATP:CDP), EC 2.7.4.6
   ATP + CDP <=> ADP + CTP  (cytosol)

28. Nucleoside-triphosphatase (CTP), EC 3.6.1.5
   CTP + H2O => CDP + H+ + Phosphate  (cytosol)
   Genes: WP_044665358.1

29. Ribonucleoside-diphosphate reductase (CDP), EC 1.17.4.1
   CDP + Reduced thioredoxin => DCDP + H2O + Oxidized thioredoxin  (cytosol)
   Genes: WP_044665843.1

30. Cytidylate kinase (dCMP), EC 2.7.4.25
   ATP + DCMP <=> ADP + DCDP  (cytosol)
   Genes: WP_052835483.1

31. Nucleoside triphosphate pyrophosphorylase (ctp), EC 3.6.1.8
   CTP + H2O => CMP + H+ + Diphosphate  (cytosol)
   Genes: WP_084711171.1

32. Ribonucleoside triphosphate reductase  CTP, EC 1.17.4.2
   CTP + Reduced thioredoxin => DCTP + H2O + Oxidized thioredoxin  (cytosol)
   Genes: WP_084710822.1

33. Nucleoside triphosphate pyrophosphorylase (dctp), EC 3.6.1.65
   DCTP + H2O => DCMP + H+ + Diphosphate  (cytosol)
   Genes: WP_084711171.1

34. 5'-nucleotidase (dCMP), EC 3.1.3.89
   DCMP + H2O => Deoxycytidine + Phosphate  (cytosol)
   Genes: WP_044665694.1

35. Deoxycytidine deaminase, EC 3.5.4.5
   Deoxycytidine + H+ + H2O => Deoxyuridine + Ammonium  (cytosol)
   Genes: WP_044664989.1

36. Diguanylate cyclase
   2 GTP => 2 Diphosphate + Cyclic diguanosine monophosphate  (cytosol)
   Genes: WP_044665585.1 or WP_044665759.1 or WP_044665783.1 or WP_052835298.1 or WP_052835700.1 or WP_052835709.1

37. Linear diguanylate phosphodiesterase
   H2O + 5-Phosphoguanylyl(3->5)guanosine => 2 GMP + H+  (cytosol)

38. Nicotinate-nucleotide adenylyltransferase, EC 2.7.7.18
   ATP + H+ + Nicotinate D-ribonucleotide <=> Deamino-NAD+ + Diphosphate  (cytosol)
   Genes: WP_044664496.1

39. 5'-nucleotidase (dUMP), EC 3.1.3.89
   DUMP + H2O => Deoxyuridine + Phosphate  (cytosol)
   Genes: WP_044665694.1

40. 5'-nucleotidase (XMP), EC 3.1.3.5
   H2O + Xanthosine 5'-phosphate => Phosphate + Xanthosine  (cytosol)
   Genes: WP_044665694.1

41. 5'-nucleotidase (CMP), EC 3.1.3.91
   CMP + H2O => Cytidine + Phosphate  (cytosol)
   Genes: WP_044665694.1

42. Cytidine deaminase, EC 3.5.4.5
   Cytidine + H+ + H2O => Ammonium + Uridine  (cytosol)
   Genes: WP_044664989.1

43. 5'-nucleotidase (AMP), EC 3.1.3.5
   AMP + H2O => Adenosine + Phosphate  (cytosol)
   Genes: WP_044665694.1

44. Nucleoside-triphosphatase (GTP), EC 3.6.5.6
   GTP + H2O => GDP + H+ + Phosphate  (cytosol)
   Genes: WP_044665358.1

45. Nucleoside triphosphate pyrophosphorylase (gtp), EC 3.6.1.8
   GTP + H2O => GMP + H+ + Diphosphate  (cytosol)
   Genes: WP_084711171.1

46. Nucleoside triphosphate pyrophosphorylase (atp), EC 3.6.1.8
   ATP + H2O => AMP + H+ + Diphosphate  (cytosol)
   Genes: WP_084711171.1

47. Nucleoside triphosphate pyrophosphorylase (utp), EC 3.6.1.8
   H2O + UTP => H+ + Diphosphate + UMP  (cytosol)
   Genes: WP_084711171.1

48. Nucleoside triphosphate tripolyhydrolase
   GTP + H2O => Guanosine + Inorganic triphosphate  (cytosol)
   Genes: WP_084711006.1

49. Ribonucleoside-diphosphate reductase (ADP), EC 1.17.4.1
   ADP + Reduced thioredoxin => DADP + H2O + Oxidized thioredoxin  (cytosol)
   Genes: WP_044665843.1

50. Deoxyadenylate kinase, EC 2.7.4.3
   ATP + DAMP <=> ADP + DADP  (cytosol)
   Genes: WP_044666186.1

51. Nucleoside-diphosphate kinase (ATP:dADP), EC 2.7.4.6
   ATP + DADP <=> ADP + DATP  (cytosol)

52. Nucleoside triphosphate pyrophosphorylase (datp), EC 3.6.1.19
   DATP + H2O => DAMP + H+ + Diphosphate  (cytosol)
   Genes: WP_084711171.1

53. 5'-nucleotidase (dAMP), EC 3.1.3.89
   DAMP + H2O => Deoxyadenosine + Phosphate  (cytosol)
   Genes: WP_044665694.1

54. Ribonucleoside-diphosphate reductase (GDP), EC 1.17.4.1
   GDP + Reduced thioredoxin => DGDP + H2O + Oxidized thioredoxin  (cytosol)
   Genes: WP_044665843.1

55. Deoxyguanylate kinase (dGMP:ATP), EC 2.7.4.8
   ATP + DGMP <=> ADP + DGDP  (cytosol)
   Genes: WP_044665349.1

56. Nucleoside-diphosphate kinase (ATP:dGDP), EC 2.7.4.6
   ATP + DGDP <=> ADP + DGTP  (cytosol)

57. Nucleoside triphosphate pyrophosphorylase (dgtp), EC 3.6.1.19
   DGTP + H2O => DGMP + H+ + Diphosphate  (cytosol)
   Genes: WP_084711171.1

58. 5'-nucleotidase (dGMP), EC 3.1.3.89
   DGMP + H2O => Deoxyguanosine + Phosphate  (cytosol)
   Genes: WP_044665694.1

59. Nucleoside triphosphate tripolyhydrolase, EC 3.1.5.1
   DGTP + H2O => Deoxyguanosine + Inorganic triphosphate  (cytosol)
   Genes: WP_084711006.1

60. Ribonucleoside-diphosphate reductase (UDP), EC 1.17.4.1
   Reduced thioredoxin + UDP => DUDP + H2O + Oxidized thioredoxin  (cytosol)
   Genes: WP_044665843.1

61. Nucleoside-diphosphate kinase (ATP:dUDP), EC 2.7.4.6
   ATP + DUDP <=> ADP + DUTP  (cytosol)

62. Uridylate kinase (dUMP), EC 2.7.4.9
   ATP + DUMP <=> ADP + DUDP  (cytosol)
   Genes: WP_044663735.1 or WP_052835483.1 or WP_084710809.1

63. Ribonucleoside triphosphate reductase  ATP, EC 1.17.4.2
   ATP + Reduced thioredoxin => DATP + H2O + Oxidized thioredoxin  (cytosol)
   Genes: WP_084710822.1

64. Ribonucleoside triphosphate reductase  GTP, EC 1.17.4.2
   GTP + Reduced thioredoxin => DGTP + H2O + Oxidized thioredoxin  (cytosol)
   Genes: WP_084710822.1

65. Ribonucleoside triphosphate reductase  UTP, EC 1.17.4.2
   Reduced thioredoxin + UTP => DUTP + H2O + Oxidized thioredoxin  (cytosol)
   Genes: WP_084710822.1

66. DTMP kinase, EC 2.7.4.9
   ATP + DTMP <=> ADP + DTDP  (cytosol)
   Genes: WP_084710809.1

67. Nucleoside-diphosphate kinase (ATP:dTDP), EC 2.7.4.6
   ATP + DTDP <=> ADP + DTTP  (cytosol)

68. Nucleoside triphosphate pyrophosphorylase (dttp), EC 3.6.1.19
   DTTP + H2O => DTMP + H+ + Diphosphate  (cytosol)
   Genes: WP_084711171.1

69. 5'-nucleotidase (dTMP), EC 3.1.3.89
   DTMP + H2O => Phosphate + Thymidine  (cytosol)
   Genes: WP_044665694.1

70. Thymidine kinase (ATP:thymidine), EC 2.7.1.21
   ATP + Thymidine => ADP + DTMP + H+  (cytosol)

Genes: WP_044665349.1, WP_044665588.1, WP_044665291.1, WP_044664989.1, WP_052835483.1, WP_044666186.1, WP_044665585.1, WP_044665759.1, WP_044665783.1, WP_052835298.1, WP_052835700.1, WP_052835709.1, WP_084710809.1, WP_044664108.1, WP_052835159.1, WP_084710853.1, WP_044664496.1, WP_044665694.1, WP_044665358.1, WP_084711171.1, WP_084711006.1, WP_044665843.1, WP_084710822.1, WP_044663735.1, WP_084711084.1